Pentose and glucuronate interconversion in Sphingomonas turrisvirgatae

Class: Carbohydrate metabolism. Proteins placed by automatic annotation (unreviewed entries).

Member: mannonate dehydratase (EC 4.2.1.8). Genes: BFL28_02280 (A0A1E3LVN8)
  D-mannonate = 2-dehydro-3-deoxy-D-gluconate + H2O [RHEA:20097]
Member: glucuronate isomerase (EC 5.3.1.12). Genes: uxaC (BFL28_05420, A0A1E3LRR2), uxaC (BFL28_02990, A0A1E3LWP1)
  aldehydo-D-galacturonate = keto-D-tagaturonate [RHEA:27702]
  D-glucuronate = D-fructuronate [RHEA:13049]
